Peptidoglycan biosynthesis in Nitrospina gracilis 3/211

Class: Cell wall biogenesis. Proteins placed by automatic annotation (unreviewed entries).

Member: D-alanine--D-alanine ligase (EC 6.3.2.4). Genes: ddlB (NITGR_1040001, M1YV59)
  2 D-alanine + ATP = D-alanyl-D-alanine + ADP + phosphate + H(+) [RHEA:11224]
Member: UDP-N-acetylmuramate dehydrogenase (EC 1.3.1.98). Genes: murB (NITGR_1030006, M1YVP2)
  UDP-N-acetyl-alpha-D-muramate + NADP(+) = UDP-N-acetyl-3-O-(1-carboxyvinyl)-alpha-D-glucosamine + NADPH + H(+) [RHEA:12248]
Member: UDP-N-acetylglucosamine 1-carboxyvinyltransferase (EC 2.5.1.7). Genes: murA (NITGR_280059, M1YIM4)
  phosphoenolpyruvate + UDP-N-acetyl-alpha-D-glucosamine = UDP-N-acetyl-3-O-(1-carboxyvinyl)-alpha-D-glucosamine + phosphate [RHEA:18681]
Member: UDP-N-acetylmuramate--L-alanine ligase (EC 6.3.2.8). Genes: murC (NITGR_1030004, M1YUW0)
  UDP-N-acetyl-alpha-D-muramate + L-alanine + ATP = UDP-N-acetyl-alpha-D-muramoyl-L-alanine + ADP + phosphate + H(+) [RHEA:23372]
Member: UDP-N-acetylmuramoyl-L-alanyl-D-glutamate--2,6-diaminopimelate ligase (EC 6.3.2.13). Genes: murE (NITGR_1020035, M1YFZ8)
  UDP-N-acetyl-alpha-D-muramoyl-L-alanyl-D-glutamate + meso-2,6-diaminopimelate + ATP = UDP-N-acetyl-alpha-D-muramoyl-L-alanyl-gamma-D-glutamyl-meso-2,6-diaminopimelate + ADP + phosphate + H(+) [RHEA:23676]
Member: peptidoglycan glycosyltransferase (EC 2.4.99.28). Genes: mrdB (NITGR_390006, M1YZV7)
  [GlcNAc-(1->4)-Mur2Ac(oyl-L-Ala-gamma-D-Glu-L-Lys-D-Ala-D-Ala)](n)-di-trans,octa-cis-undecaprenyl diphosphate + beta-D-GlcNAc-(1->4)-Mur2Ac(oyl-L-Ala-gamma-D-Glu-L-Lys-D-Ala-D-Ala)-di-trans,octa-cis-undecaprenyl diphosphate = [GlcNAc-(1->4)-Mur2Ac(oyl-L-Ala-gamma-D-Glu-L-Lys-D-Ala-D-Ala)](n+1)-di-trans,octa-cis-undecaprenyl diphosphate + di-trans,octa-cis-undecaprenyl diphosphate + H(+) [RHEA:23708]
Member: UDP-N-acetylmuramoyl-tripeptide--D-alanyl-D-alanine ligase (EC 6.3.2.10). Genes: murF (NITGR_1020036, M1YUV6)
  D-alanyl-D-alanine + UDP-N-acetyl-alpha-D-muramoyl-L-alanyl-gamma-D-glutamyl-meso-2,6-diaminopimelate + ATP = UDP-N-acetyl-alpha-D-muramoyl-L-alanyl-gamma-D-glutamyl-meso-2,6-diaminopimeloyl-D-alanyl-D-alanine + ADP + phosphate + H(+) [RHEA:28374]
Member: phospho-N-acetylmuramoyl-pentapeptide-transferase (EC 2.7.8.13). Genes: mraY (NITGR_1020037, M1Z8L0)
  UDP-N-acetyl-alpha-D-muramoyl-L-alanyl-gamma-D-glutamyl-meso-2,6-diaminopimeloyl-D-alanyl-D-alanine + di-trans,octa-cis-undecaprenyl phosphate = di-trans,octa-cis-undecaprenyl diphospho-N-acetyl-alpha-D-muramoyl-L-alanyl-D-glutamyl-meso-2,6-diaminopimeloyl-D-alanyl-D-alanine + UMP [RHEA:28386]
Member: undecaprenyldiphospho-muramoylpentapeptide beta-N-acetylglucosaminyltransferase (EC 2.4.1.227). Genes: murG (NITGR_1030003, M1YG03)
  di-trans,octa-cis-undecaprenyl diphospho-N-acetyl-alpha-D-muramoyl-L-alanyl-D-glutamyl-meso-2,6-diaminopimeloyl-D-alanyl-D-alanine + UDP-N-acetyl-alpha-D-glucosamine = di-trans,octa-cis-undecaprenyl diphospho-[N-acetyl-alpha-D-glucosaminyl-(1->4)]-N-acetyl-alpha-D-muramoyl-L-alanyl-D-glutamyl-meso-2,6-diaminopimeloyl-D-alanyl-D-alanine + UDP + H(+) [RHEA:31227]
Other members. Genes: NITGR_190021 (M1YW80), murJ (NITGR_730064, M1Z293)
